Clusters of the STRING functional association network
Organism: Streptomyces sclerotialus

Mixed, incl. EamA-like transporter family, and LysE type translocator: GCA_000720555_00398; GCA_000720555_00402; GCA_000720555_00408; GCA_000720555_00409; GCA_000720555_00553; GCA_000720555_00587; GCA_000720555_00588; GCA_000720555_00661; GCA_000720555_00662; GCA_000720555_00753; GCA_000720555_00856; GCA_000720555_00857; GCA_000720555_00859; GCA_000720555_00883; GCA_000720555_01767; GCA_000720555_01768; GCA_000720555_01769; GCA_000720555_01770; GCA_000720555_02383; GCA_000720555_02384; GCA_000720555_02761; GCA_000720555_03772; GCA_000720555_03773; GCA_000720555_03985; GCA_000720555_03986; GCA_000720555_03987; GCA_000720555_04402; GCA_000720555_04403; GCA_000720555_04982; GCA_000720555_05129; GCA_000720555_05130; GCA_000720555_05131; GCA_000720555_05132; GCA_000720555_05228; GCA_000720555_05229; GCA_000720555_05674; GCA_000720555_05675; GCA_000720555_05676; GCA_000720555_05677; GCA_000720555_05841; GCA_000720555_05955; GCA_000720555_05997; GCA_000720555_05998; GCA_000720555_05999; GCA_000720555_06467; GCA_000720555_06468; GCA_000720555_06948
Mixed, incl. LysE type translocator, and Helix_turn_helix multiple antibiotic resistance protein: GCA_000720555_00402; GCA_000720555_00553; GCA_000720555_00661; GCA_000720555_00662; GCA_000720555_00753; GCA_000720555_02383; GCA_000720555_02384; GCA_000720555_03772; GCA_000720555_03773; GCA_000720555_03985; GCA_000720555_03986; GCA_000720555_03987; GCA_000720555_04402; GCA_000720555_04403; GCA_000720555_05129; GCA_000720555_05130; GCA_000720555_05131; GCA_000720555_05132; GCA_000720555_05228; GCA_000720555_05229; GCA_000720555_05674; GCA_000720555_05675; GCA_000720555_05676; GCA_000720555_05677; GCA_000720555_05955; GCA_000720555_06467; GCA_000720555_06468; GCA_000720555_06948
Mixed, incl. LysE type translocator, and AraC-like ligand binding domain: GCA_000720555_00553; GCA_000720555_00753; GCA_000720555_02383; GCA_000720555_02384; GCA_000720555_04402; GCA_000720555_04403; GCA_000720555_05129; GCA_000720555_05130; GCA_000720555_05131; GCA_000720555_05132; GCA_000720555_05674; GCA_000720555_05675; GCA_000720555_05676; GCA_000720555_05677; GCA_000720555_05955
LysE type translocator, and Helix_turn_helix ASNC type: GCA_000720555_00553; GCA_000720555_00753; GCA_000720555_02383; GCA_000720555_02384; GCA_000720555_04402; GCA_000720555_04403; GCA_000720555_05955
Protein serine kinase activity, and Forkhead associated domain: GCA_000720555_02971; GCA_000720555_02973; GCA_000720555_02974; GCA_000720555_03191; GCA_000720555_03192; GCA_000720555_03193; GCA_000720555_03196; GCA_000720555_03235; GCA_000720555_03236; GCA_000720555_03556; GCA_000720555_03732; GCA_000720555_03918; GCA_000720555_04012; GCA_000720555_04552; GCA_000720555_04846; GCA_000720555_04868; GCA_000720555_05149; GCA_000720555_05316; GCA_000720555_05494; GCA_000720555_05580; GCA_000720555_05581; GCA_000720555_05758; GCA_000720555_06268; GCA_000720555_07009; GCA_000720555_07091; GCA_000720555_07140
Mixed, incl. Helix_turn_helix multiple antibiotic resistance protein, and Aspartic-type peptidase activity: GCA_000720555_00402; GCA_000720555_00661; GCA_000720555_00662; GCA_000720555_03772; GCA_000720555_03773; GCA_000720555_03985; GCA_000720555_03986; GCA_000720555_03987; GCA_000720555_05228; GCA_000720555_05229; GCA_000720555_06467; GCA_000720555_06468; GCA_000720555_06948
Helix_turn_helix multiple antibiotic resistance protein, and KR domain: GCA_000720555_00402; GCA_000720555_00661; GCA_000720555_00662; GCA_000720555_06467; GCA_000720555_06468; GCA_000720555_06948
Mixed, incl. Forkhead associated domain, and Serine/threonine-protein kinase: GCA_000720555_03191; GCA_000720555_03192; GCA_000720555_03193; GCA_000720555_03196; GCA_000720555_03235; GCA_000720555_03236; GCA_000720555_03556; GCA_000720555_03732; GCA_000720555_03918; GCA_000720555_04012; GCA_000720555_04552; GCA_000720555_04846; GCA_000720555_04868; GCA_000720555_05149; GCA_000720555_05316; GCA_000720555_05580; GCA_000720555_05581; GCA_000720555_05758; GCA_000720555_07009; GCA_000720555_07091; GCA_000720555_07140
Mixed, incl. EamA-like transporter family, and Positive regulation of single-species biofilm formation: GCA_000720555_00398; GCA_000720555_00408; GCA_000720555_00409; GCA_000720555_00587; GCA_000720555_00588; GCA_000720555_00856; GCA_000720555_00857; GCA_000720555_00859; GCA_000720555_00883; GCA_000720555_01767; GCA_000720555_01768; GCA_000720555_01769; GCA_000720555_01770; GCA_000720555_02761; GCA_000720555_04982; GCA_000720555_05841; GCA_000720555_05997; GCA_000720555_05998; GCA_000720555_05999
EamA-like transporter family: GCA_000720555_00398; GCA_000720555_02761; GCA_000720555_04982; GCA_000720555_05997; GCA_000720555_05998; GCA_000720555_05999
Mixed, incl. Serine/threonine-protein kinase, and Forkhead associated domain: GCA_000720555_03191; GCA_000720555_03192; GCA_000720555_03193; GCA_000720555_03196; GCA_000720555_03235; GCA_000720555_03236; GCA_000720555_03556; GCA_000720555_03732; GCA_000720555_03918; GCA_000720555_04012; GCA_000720555_04868; GCA_000720555_05149; GCA_000720555_05580; GCA_000720555_05581; GCA_000720555_05758; GCA_000720555_07009
Positive regulation of single-species biofilm formation, and MFS/sugar transport protein: GCA_000720555_00408; GCA_000720555_00409; GCA_000720555_00856; GCA_000720555_00857; GCA_000720555_00859
Mostly uncharacterized, incl. Winged helix-turn-helix transcription repressor, HrcA DNA-binding, and Response to herbicide: GCA_000720555_00728; GCA_000720555_00729; GCA_000720555_00730; GCA_000720555_01229; GCA_000720555_01230; GCA_000720555_01232; GCA_000720555_01233; GCA_000720555_01234; GCA_000720555_01235; GCA_000720555_01236; GCA_000720555_01237; GCA_000720555_03390; GCA_000720555_03391; GCA_000720555_03903; GCA_000720555_03904; GCA_000720555_06030
Mostly uncharacterized, incl. Regulation of protein kinase A signaling, and Winged helix-turn-helix transcription repressor, HrcA DNA-binding: GCA_000720555_01229; GCA_000720555_01230; GCA_000720555_01232; GCA_000720555_01233; GCA_000720555_01234; GCA_000720555_01235; GCA_000720555_01236; GCA_000720555_01237; GCA_000720555_03390; GCA_000720555_03391; GCA_000720555_06030
Mixed, incl. Antioxidant, and Spermidine metabolic process: GCA_000720555_01232; GCA_000720555_01233; GCA_000720555_01234; GCA_000720555_01235; GCA_000720555_01236; GCA_000720555_01237
Mixed, incl. PASTA, and Forkhead associated domain: GCA_000720555_03192; GCA_000720555_03193; GCA_000720555_03196; GCA_000720555_03556; GCA_000720555_03732; GCA_000720555_03918; GCA_000720555_04868; GCA_000720555_05149; GCA_000720555_05580; GCA_000720555_05581; GCA_000720555_05758
Mixed, incl. Cupin domain, and MDMPI C-terminal domain: GCA_000720555_00324; GCA_000720555_00325; GCA_000720555_00326; GCA_000720555_01646; GCA_000720555_01647; GCA_000720555_02164; GCA_000720555_02540; GCA_000720555_02541; GCA_000720555_02693; GCA_000720555_02695; GCA_000720555_02696; GCA_000720555_03628; GCA_000720555_03938; GCA_000720555_05142; GCA_000720555_05557; GCA_000720555_05558; GCA_000720555_05559; GCA_000720555_05560; GCA_000720555_05561; GCA_000720555_05563; GCA_000720555_05564; GCA_000720555_05565; GCA_000720555_05825; GCA_000720555_05995; GCA_000720555_06012; GCA_000720555_06161; GCA_000720555_06162; GCA_000720555_06163; GCA_000720555_06175; GCA_000720555_06176; GCA_000720555_06315; GCA_000720555_06749
Mixed, incl. Cupin domain, and AzlC protein: GCA_000720555_00324; GCA_000720555_00325; GCA_000720555_00326; GCA_000720555_01646; GCA_000720555_01647; GCA_000720555_02164; GCA_000720555_02540; GCA_000720555_02541; GCA_000720555_02693; GCA_000720555_02695; GCA_000720555_02696; GCA_000720555_03628; GCA_000720555_05142; GCA_000720555_05825; GCA_000720555_05995; GCA_000720555_06012; GCA_000720555_06161; GCA_000720555_06162; GCA_000720555_06163; GCA_000720555_06749
Cupin domain, and Response to herbicide: GCA_000720555_00324; GCA_000720555_00325; GCA_000720555_00326; GCA_000720555_02164; GCA_000720555_02540; GCA_000720555_02541; GCA_000720555_02693; GCA_000720555_02695; GCA_000720555_02696; GCA_000720555_03628; GCA_000720555_05142; GCA_000720555_05825; GCA_000720555_05995; GCA_000720555_06012; GCA_000720555_06749
Cupin domain, and AraC-like ligand binding domain: GCA_000720555_02164; GCA_000720555_02693; GCA_000720555_03628; GCA_000720555_05142; GCA_000720555_05825; GCA_000720555_05995; GCA_000720555_06012; GCA_000720555_06749
PASTA, and Forkhead associated domain: GCA_000720555_03192; GCA_000720555_03193; GCA_000720555_03196; GCA_000720555_03732; GCA_000720555_05581; GCA_000720555_05758
Mostly uncharacterized, incl. Mannose metabolic process, and Quercetin 2,3-dioxygenase activity: GCA_000720555_03938; GCA_000720555_05557; GCA_000720555_05558; GCA_000720555_05559; GCA_000720555_05560; GCA_000720555_05561; GCA_000720555_05563; GCA_000720555_05564; GCA_000720555_05565; GCA_000720555_06175; GCA_000720555_06176
Mixed, incl. Quercetin 2,3-dioxygenase activity, and AI-2E family transporter: GCA_000720555_05557; GCA_000720555_05558; GCA_000720555_05559; GCA_000720555_05560; GCA_000720555_05563
Mixed, incl. Bacterial regulatory helix-turn-helix protein, lysR family, and A-factor biosynthesis hotdog domain: GCA_000720555_00134; GCA_000720555_00135; GCA_000720555_00136; GCA_000720555_00151; GCA_000720555_00152; GCA_000720555_00153; GCA_000720555_00154; GCA_000720555_00155; GCA_000720555_00160; GCA_000720555_00280; GCA_000720555_00361; GCA_000720555_00399; GCA_000720555_00555; GCA_000720555_00571; GCA_000720555_00949; GCA_000720555_00970; GCA_000720555_01179; GCA_000720555_01180; GCA_000720555_01722; GCA_000720555_01774; GCA_000720555_01775; GCA_000720555_01783; GCA_000720555_01870; GCA_000720555_02330; GCA_000720555_02331; GCA_000720555_02332; GCA_000720555_02409; GCA_000720555_02650; GCA_000720555_02683; GCA_000720555_02727; GCA_000720555_02728; GCA_000720555_02729; GCA_000720555_03263; GCA_000720555_03264; GCA_000720555_03268; GCA_000720555_03269; GCA_000720555_03413; GCA_000720555_03632; GCA_000720555_03633; GCA_000720555_03808; GCA_000720555_03809; GCA_000720555_04877; GCA_000720555_05278; GCA_000720555_06073; GCA_000720555_06075; GCA_000720555_06076; GCA_000720555_06125; GCA_000720555_06142; GCA_000720555_06143; GCA_000720555_06146; GCA_000720555_07042; GCA_000720555_07043; GCA_000720555_07044; GCA_000720555_07045; GCA_000720555_07046; GCA_000720555_07055
Bacterial regulatory helix-turn-helix protein, lysR family, and A-factor biosynthesis hotdog domain: GCA_000720555_00134; GCA_000720555_00135; GCA_000720555_00136; GCA_000720555_00160; GCA_000720555_00280; GCA_000720555_00361; GCA_000720555_00399; GCA_000720555_00555; GCA_000720555_00571; GCA_000720555_00949; GCA_000720555_00970; GCA_000720555_01179; GCA_000720555_01180; GCA_000720555_01722; GCA_000720555_01774; GCA_000720555_01775; GCA_000720555_01783; GCA_000720555_01870; GCA_000720555_02330; GCA_000720555_02331; GCA_000720555_02332; GCA_000720555_02409; GCA_000720555_02650; GCA_000720555_02683; GCA_000720555_02727; GCA_000720555_02728; GCA_000720555_02729; GCA_000720555_03263; GCA_000720555_03264; GCA_000720555_03268; GCA_000720555_03269; GCA_000720555_03632; GCA_000720555_03633; GCA_000720555_03808; GCA_000720555_03809; GCA_000720555_04877; GCA_000720555_05278; GCA_000720555_06073; GCA_000720555_06075; GCA_000720555_06076; GCA_000720555_06125; GCA_000720555_06142; GCA_000720555_06143; GCA_000720555_06146; GCA_000720555_07042; GCA_000720555_07043; GCA_000720555_07044; GCA_000720555_07045; GCA_000720555_07046; GCA_000720555_07055
LysR substrate binding domain, and Phenazine biosynthesis: GCA_000720555_00134; GCA_000720555_00135; GCA_000720555_00136; GCA_000720555_00160; GCA_000720555_00280; GCA_000720555_00361; GCA_000720555_00399; GCA_000720555_00555; GCA_000720555_00571; GCA_000720555_00949; GCA_000720555_00970; GCA_000720555_01179; GCA_000720555_01180; GCA_000720555_01722; GCA_000720555_01774; GCA_000720555_01775; GCA_000720555_01783; GCA_000720555_01870; GCA_000720555_02409; GCA_000720555_02650; GCA_000720555_02683; GCA_000720555_02727; GCA_000720555_02728; GCA_000720555_02729; GCA_000720555_03263; GCA_000720555_03264; GCA_000720555_03268; GCA_000720555_03269; GCA_000720555_03632; GCA_000720555_03633; GCA_000720555_03808; GCA_000720555_03809; GCA_000720555_04877; GCA_000720555_05278; GCA_000720555_06125; GCA_000720555_06142; GCA_000720555_06143; GCA_000720555_06146; GCA_000720555_07055
LysR substrate binding domain, and Phenazine biosynthesis-like protein: GCA_000720555_00160; GCA_000720555_00280; GCA_000720555_00361; GCA_000720555_00399; GCA_000720555_00555; GCA_000720555_00571; GCA_000720555_00949; GCA_000720555_00970; GCA_000720555_01179; GCA_000720555_01180; GCA_000720555_01722; GCA_000720555_01774; GCA_000720555_01775; GCA_000720555_01783; GCA_000720555_01870; GCA_000720555_02409; GCA_000720555_02650; GCA_000720555_02683; GCA_000720555_03263; GCA_000720555_03264; GCA_000720555_03268; GCA_000720555_03269; GCA_000720555_03632; GCA_000720555_03633; GCA_000720555_03808; GCA_000720555_03809; GCA_000720555_04877; GCA_000720555_05278; GCA_000720555_06125; GCA_000720555_06142; GCA_000720555_06143; GCA_000720555_06146; GCA_000720555_07055
